Organism: Oryza glaberrima
Source: PlantRegMap (part 1 of 2)

Genes with the motif in their promoter (1518):
EPlOGLG00000000738, EPlOGLG00000000774, EPlOGLG00000000815, EPlOGLG00000000834, EPlOGLG00000000837, EPlOGLG00000000842, EPlOGLG00000001047, EPlOGLG00000001053, EPlOGLG00000001156, EPlOGLG00000001239, EPlOGLG00000001301, EPlOGLG00000001395, EPlOGLG00000001503, EPlOGLG00000001588, EPlOGLG00000001610, EPlOGLG00000001805, EPlOGLG00000001825, EPlOGLG00000001829, EPlOGLG00000001866, EPlOGLG00000001870, EPlOGLG00000001886, EPlOGLG00000001909, EPlOGLG00000001937, EPlOGLG00000001965, EPlOGLG00000001995,
EPlOGLG00000002013, EPlOGLG00000002042, EPlOGLG00000002082, EPlOGLG00000002124, EPlOGLG00000002146, EPlOGLG00000002356, EPlOGLG00000002378, EPlOGLG00000002399, EPlOGLG00000002503, EPlOGLG00000002528, EPlOGLG00000002529, EPlOGLG00000002548, EPlOGLG00000002702, EPlOGLG00000003010, EPlOGLG00000003015, EPlOGLG00000003403, EPlOGLG00000003704, EPlOGLG00000003998, EPlOGLG00000004037, EPlOGLG00000004055, EPlOGLG00000004060, EPlOGLG00000004185, EPlOGLG00000004282, EPlOGLG00000004409, EPlOGLG00000004454,
EPlOGLG00000004477, EPlOGLG00000004690, EPlOGLG00000004892, EPlOGLG00000004954, EPlOGLG00000004961, EPlOGLG00000004973, EPlOGLG00000005117, EPlOGLG00000005163, EPlOGLG00000005177, EPlOGLG00000005416, EPlOGLG00000005430, EPlOGLG00000005458, EPlOGLG00000005819, EPlOGLG00000005830, EPlOGLG00000005942, EPlOGLG00000006123, EPlOGLG00000006279, EPlOGLG00000006319, EPlOGLG00000006521, EPlOGLG00000006768, EPlOGLG00000006858, EPlOGLG00000006874, EPlOGLG00000006910, EPlOGLG00000006987, EPlOGLG00000007186,
EPlOGLG00000007203, EPlOGLG00000007217, EPlOGLG00000007272, EPlOGLG00000007316, EPlOGLG00000007380, EPlOGLG00000007501, EPlOGLG00000007507, EPlOGLG00000007512, EPlOGLG00000007525, EPlOGLG00000007586, EPlOGLG00000007657, EPlOGLG00000007753, EPlOGLG00000007770, EPlOGLG00000007776, EPlOGLG00000007892, EPlOGLG00000008116, EPlOGLG00000008272, EPlOGLG00000008325, EPlOGLG00000008444, EPlOGLG00000008452, EPlOGLG00000008464, EPlOGLG00000008473, EPlOGLG00000008526, EPlOGLG00000008569, EPlOGLG00000008600,
EPlOGLG00000008608, EPlOGLG00000008855, EPlOGLG00000008895, EPlOGLG00000009125, EPlOGLG00000009203, EPlOGLG00000009235, EPlOGLG00000009329, EPlOGLG00000009352, EPlOGLG00000009392, EPlOGLG00000009414, EPlOGLG00000009457, EPlOGLG00000009500, EPlOGLG00000009758, EPlOGLG00000009843, EPlOGLG00000009953, EPlOGLG00000009962, EPlOGLG00000010094, EPlOGLG00000010106, EPlOGLG00000010111, EPlOGLG00000010159, EPlOGLG00000010245, EPlOGLG00000010258, EPlOGLG00000010296, EPlOGLG00000010410, EPlOGLG00000010453,
EPlOGLG00000010760, EPlOGLG00000010926, EPlOGLG00000010980, EPlOGLG00000011054, EPlOGLG00000011272, EPlOGLG00000011360, EPlOGLG00000011397, EPlOGLG00000011402, EPlOGLG00000011446, EPlOGLG00000011689, EPlOGLG00000011810, EPlOGLG00000011868, EPlOGLG00000011970, EPlOGLG00000011974, EPlOGLG00000012179, EPlOGLG00000012260, EPlOGLG00000012531, EPlOGLG00000012706, EPlOGLG00000012714, EPlOGLG00000012937, EPlOGLG00000013002, EPlOGLG00000013007, EPlOGLG00000013097, EPlOGLG00000013293, EPlOGLG00000013352,
EPlOGLG00000013402, EPlOGLG00000013573, EPlOGLG00000013712, EPlOGLG00000013773, EPlOGLG00000013940, EPlOGLG00000014025, EPlOGLG00000014149, EPlOGLG00000014242, EPlOGLG00000014276, EPlOGLG00000014418, EPlOGLG00000014513, EPlOGLG00000014605, EPlOGLG00000014669, EPlOGLG00000014712, EPlOGLG00000014883, EPlOGLG00000014954, EPlOGLG00000015006, EPlOGLG00000015007, EPlOGLG00000015028, EPlOGLG00000015091, EPlOGLG00000015132, EPlOGLG00000015201, EPlOGLG00000015307, EPlOGLG00000015425, EPlOGLG00000015463,
EPlOGLG00000015497, EPlOGLG00000015617, EPlOGLG00000015762, EPlOGLG00000015915, EPlOGLG00000015990, EPlOGLG00000016180, EPlOGLG00000016196, EPlOGLG00000016299, EPlOGLG00000016417, EPlOGLG00000016553, EPlOGLG00000016580, EPlOGLG00000017137, EPlOGLG00000017181, EPlOGLG00000017250, EPlOGLG00000017274, EPlOGLG00000017413, EPlOGLG00000017564, EPlOGLG00000017582, EPlOGLG00000017805, EPlOGLG00000017877, EPlOGLG00000017889, EPlOGLG00000017906, EPlOGLG00000017937, EPlOGLG00000017947, EPlOGLG00000017973,
EPlOGLG00000018529, EPlOGLG00000018607, EPlOGLG00000018622, EPlOGLG00000018623, EPlOGLG00000018633, EPlOGLG00000018644, EPlOGLG00000018667, EPlOGLG00000018803, EPlOGLG00000018828, EPlOGLG00000018839, EPlOGLG00000018851, EPlOGLG00000019069, EPlOGLG00000019084, EPlOGLG00000019111, EPlOGLG00000019178, EPlOGLG00000019324, EPlOGLG00000019325, EPlOGLG00000019326, EPlOGLG00000019365, EPlOGLG00000019431, EPlOGLG00000019599, EPlOGLG00000019706, EPlOGLG00000019720, EPlOGLG00000019758, EPlOGLG00000019781,
EPlOGLG00000019797, EPlOGLG00000019798, EPlOGLG00000019848, EPlOGLG00000019865, EPlOGLG00000019882, EPlOGLG00000019901, EPlOGLG00000019918, EPlOGLG00000019925, EPlOGLG00000019935, EPlOGLG00000019936, EPlOGLG00000019984, EPlOGLG00000019999, EPlOGLG00000020002, EPlOGLG00000020021, EPlOGLG00000020053, EPlOGLG00000020111, EPlOGLG00000020131, EPlOGLG00000020133, EPlOGLG00000020134, EPlOGLG00000020136, EPlOGLG00000020137, EPlOGLG00000020156, EPlOGLG00000020233, EPlOGLG00000020273, EPlOGLG00000020289,
EPlOGLG00000020291, EPlOGLG00000020343, EPlOGLG00000020544, EPlOGLG00000020576, EPlOGLG00000020595, EPlOGLG00000020635, EPlOGLG00000020677, EPlOGLG00000020853, EPlOGLG00000020875, EPlOGLG00000021060, EPlOGLG00000021113, EPlOGLG00000021128, EPlOGLG00000021146, EPlOGLG00000021154, EPlOGLG00000021287, EPlOGLG00000021300, EPlOGLG00000021337, EPlOGLG00000021380, EPlOGLG00000021494, EPlOGLG00000021594, EPlOGLG00000021692, EPlOGLG00000021707, EPlOGLG00000021761, EPlOGLG00000021864, EPlOGLG00000021919,
EPlOGLG00000022102, EPlOGLG00000022155, EPlOGLG00000022156, EPlOGLG00000022167, EPlOGLG00000022168, EPlOGLG00000022170, EPlOGLG00000022172, EPlOGLG00000022175, EPlOGLG00000022176, EPlOGLG00000022177, EPlOGLG00000022178, EPlOGLG00000022179, EPlOGLG00000022181, EPlOGLG00000022182, EPlOGLG00000022187, EPlOGLG00000022189, EPlOGLG00000022190, EPlOGLG00000022191, EPlOGLG00000022193, EPlOGLG00000022194, EPlOGLG00000022196, EPlOGLG00000022197, EPlOGLG00000022198, EPlOGLG00000022199, EPlOGLG00000022200,
EPlOGLG00000022201, EPlOGLG00000022207, EPlOGLG00000022212, EPlOGLG00000022214, EPlOGLG00000022224, EPlOGLG00000022244, EPlOGLG00000022245, EPlOGLG00000022248, EPlOGLG00000022253, EPlOGLG00000022256, EPlOGLG00000022368, EPlOGLG00000022403, EPlOGLG00000022485, EPlOGLG00000022495, EPlOGLG00000022554, EPlOGLG00000022555, EPlOGLG00000022556, EPlOGLG00000022668, EPlOGLG00000022684, EPlOGLG00000022692, EPlOGLG00000022727, EPlOGLG00000022790, EPlOGLG00000022823, EPlOGLG00000022993, EPlOGLG00000023087,
EPlOGLG00000023104, EPlOGLG00000023121, EPlOGLG00000023206, EPlOGLG00000023338, EPlOGLG00000023736, EPlOGLG00000023901, EPlOGLG00000023904, EPlOGLG00000023907, EPlOGLG00000023990, EPlOGLG00000024019, EPlOGLG00000024071, EPlOGLG00000024199, EPlOGLG00000024232, EPlOGLG00000024258, EPlOGLG00000024262, EPlOGLG00000024318, EPlOGLG00000024390, EPlOGLG00000024447, EPlOGLG00000024466, EPlOGLG00000024522, EPlOGLG00000024752, EPlOGLG00000024795, EPlOGLG00000024834, EPlOGLG00000024840, EPlOGLG00000024961,
EPlOGLG00000025058, EPlOGLG00000025246, EPlOGLG00000025251, EPlOGLG00000025255, EPlOGLG00000025266, EPlOGLG00000025362, EPlOGLG00000025363, EPlOGLG00000025414, EPlOGLG00000025507, EPlOGLG00000025575, EPlOGLG00000025596, EPlOGLG00000025654, EPlOGLG00000025818, EPlOGLG00000025831, EPlOGLG00000025860, EPlOGLG00000025986, EPlOGLG00000025995, EPlOGLG00000026021, EPlOGLG00000026049, EPlOGLG00000026060, EPlOGLG00000026082, EPlOGLG00000026208, EPlOGLG00000026269, EPlOGLG00000026443, EPlOGLG00000026681,
EPlOGLG00000026731, EPlOGLG00000026801, EPlOGLG00000026943, EPlOGLG00000026948, EPlOGLG00000026971, EPlOGLG00000026991, EPlOGLG00000027012, EPlOGLG00000027065, EPlOGLG00000027067, EPlOGLG00000027327, EPlOGLG00000027353, EPlOGLG00000027355, EPlOGLG00000027413, EPlOGLG00000027418, EPlOGLG00000027485, EPlOGLG00000027511, EPlOGLG00000027548, EPlOGLG00000027715, EPlOGLG00000027819, EPlOGLG00000027966, EPlOGLG00000028001, EPlOGLG00000028087, EPlOGLG00000028179, EPlOGLG00000028334, EPlOGLG00000028487,
EPlOGLG00000028568, EPlOGLG00000028607, EPlOGLG00000028608, EPlOGLG00000028642, EPlOGLG00000028653, EPlOGLG00000029116, EPlOGLG00000029188, EPlOGLG00000029395, EPlOGLG00000029427, EPlOGLG00000029429, EPlOGLG00000029611, EPlOGLG00000029616, EPlOGLG00000029632, EPlOGLG00000029786, EPlOGLG00000029843, EPlOGLG00000029845, EPlOGLG00000029911, EPlOGLG00000029932, EPlOGLG00000030040, EPlOGLG00000030108, EPlOGLG00000030256, EPlOGLG00000030280, EPlOGLG00000030291, EPlOGLG00000030333, EPlOGLG00000030452,
EPlOGLG00000030453, EPlOGLG00000030524, EPlOGLG00000030614, EPlOGLG00000030680, EPlOGLG00000030711, EPlOGLG00000030772, EPlOGLG00000030788, EPlOGLG00000030799, EPlOGLG00000031310, EPlOGLG00000031332, EPlOGLG00000031343, EPlOGLG00000031353, EPlOGLG00000031409, EPlOGLG00000031501, EPlOGLG00000031556, EPlOGLG00000031582, EPlOGLG00000031728, EPlOGLG00000031777, EPlOGLG00000031845, EPlOGLG00000031848, EPlOGLG00000031932, EPlOGLG00000032076, EPlOGLG00000032229, EPlOGLG00000032241, EPlOGLG00000032257,
EPlOGLG00000032308, EPlOGLG00000032319, EPlOGLG00000032322, EPlOGLG00000032368, EPlOGLG00000032656, EPlOGLG00000032671, EPlOGLG00000032703, EPlOGLG00000032712, EPlOGLG00000032714, EPlOGLG00000032854, EPlOGLG00000033003, EPlOGLG00000033018, EPlOGLG00000033079, EPlOGLG00000033432, EPlOGLG00000033442, EPlOGLG00000033469, EPlOGLG00000033513, EPlOGLG00000033623, EPlOGLG00000033668, EPlOGLG00000033676, EPlOGLG00000033698, EPlOGLG00000033715, EPlOGLG00000033757, EPlOGLG00000033797, EPlOGLG00000033837,
EPlOGLG00000033881, EPlOGLG00000033916, EPlOGLG00000033941, EPlOGLG00000033996, EPlOGLG00000034018, EPlOGLG00000034021, EPlOGLG00000034039, EPlOGLG00000034048, EPlOGLG00000034083, EPlOGLG00000034093, EPlOGLG00000034134, EPlOGLG00000034208, EPlOGLG00000034216, EPlOGLG00000034233, EPlOGLG00000034238, EPlOGLG00000034269, EPlOGLG00000034305, EPlOGLG00000034375, EPlOGLG00000034408, EPlOGLG00000034423, EPlOGLG00000034429, EPlOGLG00000034457, EPlOGLG00000034458, EPlOGLG00000034469, EPlOGLG00000034471,
EPlOGLG00000034472, EPlOGLG00000034490, EPlOGLG00000034520, EPlOGLG00000034587, EPlOGLG00000034602, EPlOGLG00000034603, EPlOGLG00000034617, EPlOGLG00000034633, EPlOGLG00000034687, EPlOGLG00000034838, EPlOGLG00000034955, EPlOGLG00000035009, EPlOGLG00000035012, EPlOGLG00000035137, EPlOGLG00000035173, EPlOGLG00000035355, EPlOGLG00000035458, EPlOGLG00000035614, EPlOGLG00000035683, EPlOGLG00000035835, EPlOGLG00000035878, EPlOGLG00000035891, EPlOGLG00000035951, EPlOGLG00000036040, EPlOGLG00000036059,
EPlOGLG00000036140, EPlOGLG00000036142, EPlOGLG00000036153, EPlOGLG00000036210, EPlOGLG00000036230, EPlOGLG00000036266, EPlOGLG00000036349, EPlOGLG00000036353, EPlOGLG00000036371, EPlOGLG00000036427, EPlOGLG00000036560, EPlOGLG00000036872, EPlOGLG00000036881, EPlOGLG00000037120, EPlOGLG00000037134, EPlOGLG00000037163, EPlOGLG00000037371, EPlOGLG00000037426, EPlOGLG00000037501, EPlOGLG00000037527, EPlOGLG00000037627, EPlOGLG00000037631, EPlOGLG00000037638, EPlOGLG00000037702, EPlOGLG00000037855,
EPlOGLG00000037990, EPlOGLG00000038001, EPlOGLG00000038260, EPlOGLG00000038343, EPlOGLG00000038353, EPlOGLG00000038449, EPlOGLG00000038658, EPlOGLG00000038888, EPlOGLG00000038895, EPlOGLG00000038970, EPlOGLG00000039062, EPlOGLG00000039084, EPlOGLG00000039290, EPlOGLG00000039293, EPlOGLG00000039575, EPlOGLG00000039717, EPlOGLG00000039753, EPlOGLG00000039789, EPlOGLG00000039816, EPlOGLG00000039887, EPlOGLG00000039985, EPlOGLG00000040139, EPlOGLG00000040151, EPlOGLG00000040349, EPlOGLG00000040512,
EPlOGLG00000040649, EPlOGLG00000040719, EPlOGLG00000040806, EPlOGLG00000040815, EPlOGLG00000040816, EPlOGLG00000040879, EPlOGLG00000041021, EPlOGLG00000041104, ORGLA01G0007700, ORGLA01G0009800, ORGLA01G0009900, ORGLA01G0013200, ORGLA01G0016700, ORGLA01G0019700, ORGLA01G0023000, ORGLA01G0023900, ORGLA01G0024200, ORGLA01G0037600, ORGLA01G0041900, ORGLA01G0043900, ORGLA01G0044500, ORGLA01G0046700, ORGLA01G0047100, ORGLA01G0049300, ORGLA01G0049700,
ORGLA01G0049900, ORGLA01G0053900, ORGLA01G0056700, ORGLA01G0057700, ORGLA01G0058400, ORGLA01G0060700, ORGLA01G0069500, ORGLA01G0069600, ORGLA01G0071200, ORGLA01G0074900, ORGLA01G0075500, ORGLA01G0080400, ORGLA01G0081100, ORGLA01G0083000, ORGLA01G0086300, ORGLA01G0087000, ORGLA01G0089800, ORGLA01G0090000, ORGLA01G0097600, ORGLA01G0100600, ORGLA01G0107000, ORGLA01G0111900, ORGLA01G0114600, ORGLA01G0126100, ORGLA01G0126400,
ORGLA01G0127100, ORGLA01G0127500, ORGLA01G0127800, ORGLA01G0130000, ORGLA01G0141000, ORGLA01G0145900, ORGLA01G0149300, ORGLA01G0150000, ORGLA01G0152300, ORGLA01G0153000, ORGLA01G0154900, ORGLA01G0160400, ORGLA01G0162700, ORGLA01G0163300, ORGLA01G0167300, ORGLA01G0168000, ORGLA01G0168100, ORGLA01G0171400, ORGLA01G0179400, ORGLA01G0180800, ORGLA01G0187300, ORGLA01G0204000, ORGLA01G0215600, ORGLA01G0218600, ORGLA01G0226300,
ORGLA01G0226600, ORGLA01G0227100, ORGLA01G0234900, ORGLA01G0235900, ORGLA01G0245600, ORGLA01G0255900, ORGLA01G0256700, ORGLA01G0257300, ORGLA01G0258100, ORGLA01G0262100, ORGLA01G0262400, ORGLA01G0270400, ORGLA01G0276500, ORGLA01G0287500, ORGLA01G0293500, ORGLA01G0295900, ORGLA01G0296900, ORGLA01G0298100, ORGLA01G0305900, ORGLA01G0318800, ORGLA01G0318900, ORGLA01G0319000, ORGLA01G0320500, ORGLA01G0321500, ORGLA01G0322300,
ORGLA01G0325000, ORGLA01G0325400, ORGLA01G0325900, ORGLA01G0332500, ORGLA01G0334000, ORGLA01G0336400, ORGLA01G0338500, ORGLA01G0344100, ORGLA01G0348000, ORGLA01G0353700, ORGLA01G0353800, ORGLA01G0354400, ORGLA01G0355200, ORGLA01G0355800, ORGLA01G0357800, ORGLA01G0359900, ORGLA01G0364900, ORGLA01G0366800, ORGLA01G0370400, ORGLA01G0373800, ORGLA01G0374500, ORGLA01G0378200, ORGLA01G0380900, ORGLA01G0383800, ORGLA01G0388400,
ORGLA01G0389300, ORGLA01G0390600, ORGLA01G0390700, ORGLA01G0397900, ORGLA01G0398500, ORGLA01G0401100, ORGLA01G0408400, ORGLA01G0412200, ORGLA02G0000600, ORGLA02G0004700, ORGLA02G0006900, ORGLA02G0011400, ORGLA02G0012200, ORGLA02G0024700, ORGLA02G0030400, ORGLA02G0033700, ORGLA02G0035600, ORGLA02G0036300, ORGLA02G0036500, ORGLA02G0037600, ORGLA02G0041100, ORGLA02G0044100, ORGLA02G0044500, ORGLA02G0051300, ORGLA02G0052000

Regulon: ORGLA04G0237600 targets
